Target: Il7r
Organism: Mus musculus (translated from human by orthology)
Identifier: P16872
Protein name: Interleukin-7 receptor subunit alpha

Regulation collected from pathway and interaction resources:
Il7 (Interleukin-7) activates Il7r [CellCall, CellTalkDB, DIP, DLRP, EMBRACE, Fantom5, Guide2Pharma, HINT, HPMR, HPRD, InnateDB, IntAct, Kirouac2010, Lit-BM-17, NetPath, Ramilowski2015, SIGNOR, SPIKE, STRING, SignaLink3, UniProt, Wang, connectomeDB2020, iTALK; PMID 10390077, 11858939, 7522165, 1558969, 19141282, 8409434, 8266077, 8128231, 2317865, 20089933, 8204885, 17145710, 23331499]
Jak1 activates Il7r [HPRD, InnateDB, NetPath, PhosphoPoint, REACH, SPIKE, Wang; PMID 15996891, 8647212, 20167604, 20974963, 27729062, 10781830]
Jak3 activates Il7r [HPRD, InnateDB, NetPath, PhosphoPoint, SPIKE, Sparser, Wang; PMID 15996891, 7481769, 20167604, 22551764, 27423467, 10781830]
Tslp (Thymic stromal lymphopoietin) activates Il7r [CellCall, CellTalkDB, EMBRACE, Fantom5, Guide2Pharma, HINT, HPRD, InnateDB, NetPath, Ramilowski2015, UniProt, Wang, connectomeDB2020, iTALK, scConnect; PMID 11418668, 28368013, 10881176, 10974032]
Fyn (Tyrosine-protein kinase Fyn) acts on Il7r [HPRD, InnateDB, NetPath, PhosphoPoint, SPIKE, Wang; PMID 7515933, 16713569]
Kit (Mast/stem cell growth factor receptor Kit) acts on Il7r [Cellinker, NetPath; PMID 17554063]
Lyn (Tyrosine-protein kinase Lyn) acts on Il7r [HPRD, PhosphoPoint; PMID 7515933]
Ptk2b (Protein-tyrosine kinase 2-beta) acts on Il7r [HPRD, NetPath, PhosphoPoint, SPIKE, Wang; PMID 10702271]
Signalling regulators without a cited paper, each inhibits Il7r: Cbl, Cblb, Cblc, Ptpn6, Socs1, Socs2, Socs3, Socs4, Socs5 [Wang]
Foxo1 (Forkhead box protein O1) induces transcription of Il7r [ExTRI, GEREDB, IntAct, NTNU.Curated; PMID 18978794, 19136962, 19285438, 21532575]
Spi1 (Transcription factor PU.1) induces transcription of Il7r [ExTRI, NTNU.Curated; PMID 11869689, 12027437, 17392277]
Ar (Androgen receptor) regulates transcription of Il7r [HTRIdb; PMID 20610535]
Brd4 induces transcription of Il7r [IntAct; PMID 23791182]
Ets1 (Protein C-ets-1) induces transcription of Il7r [ExTRI, NTNU.Curated, PAZAR, DoRothEA confidence D; PMID 21148801]
Foxp3 (Forkhead box protein P3) regulates transcription of Il7r [HTRIdb; PMID 20554955]
Jun (Transcription factor Jun) induces transcription of Il7r [ExTRI, GEREDB, HOCOMOCO, NTNU.Curated, RegNetwork, TRED, DoRothEA confidence C; PMID 17442952]
Notch1 (Neurogenic locus notch homolog protein 1) induces transcription of Il7r [SIGNOR; PMID 22577461]
Nr3c1 (Glucocorticoid receptor) induces transcription of Il7r [ExTRI, NTNU.Curated; PMID 15944284]
Rela (Transcription factor p65) induces transcription of Il7r [HTRI, HTRIdb, DoRothEA confidence D; PMID 18226221]
Runx1 induces transcription of Il7r [JASPAR, PAZAR, Pavlidis2021, DoRothEA confidence C; PMID 24374627]
Phosphorylation at Tyr449 by Jak1 [PhosphoSite]
Binding partners, no direction known: Foxo6 [KEGG]; Il2rg [HPRD, InnateDB, NetPath, SPIKE, Wang; PMID 8266077, 20167604]; Il7r [HINT, NetPath; PMID 22308406, 31439943, 35332283, 10702271, 17554063, 20974963, 7481769, 7515933, 7522165, 7719938, 8266077, 8647212]; Itga2b [InnateDB, Wang; PMID 20167604]